Regulon: OBART01G38400 targets
Species: Oryza barthii
Database: PlantRegMap
Method: promoter scan with the factor's binding motif, no further support

Genes with the motif in their promoter (1238):
EPlOBAG00000000014 EPlOBAG00000000038 EPlOBAG00000000049 EPlOBAG00000000056 EPlOBAG00000000063 EPlOBAG00000000064 EPlOBAG00000000112 EPlOBAG00000000126 EPlOBAG00000000129 EPlOBAG00000000141 EPlOBAG00000000241 EPlOBAG00000000331 EPlOBAG00000000374 EPlOBAG00000000409 EPlOBAG00000000484 EPlOBAG00000000618 EPlOBAG00000000682 EPlOBAG00000000683 EPlOBAG00000000693 EPlOBAG00000000695 EPlOBAG00000000774 EPlOBAG00000000789 EPlOBAG00000000971 EPlOBAG00000001038 EPlOBAG00000001055
EPlOBAG00000001091 EPlOBAG00000001103 EPlOBAG00000001104 EPlOBAG00000001161 EPlOBAG00000001179 EPlOBAG00000001183 EPlOBAG00000001246 EPlOBAG00000001255 EPlOBAG00000001264 EPlOBAG00000001270 EPlOBAG00000001357 EPlOBAG00000001362 EPlOBAG00000001390 EPlOBAG00000001402 EPlOBAG00000001411 EPlOBAG00000001437 EPlOBAG00000001459 EPlOBAG00000001463 EPlOBAG00000001517 EPlOBAG00000001950 EPlOBAG00000001951 EPlOBAG00000001953 EPlOBAG00000001975 EPlOBAG00000001976 EPlOBAG00000001992
EPlOBAG00000002102 EPlOBAG00000002133 EPlOBAG00000002175 EPlOBAG00000002254 EPlOBAG00000002297 EPlOBAG00000002357 EPlOBAG00000002370 EPlOBAG00000002397 EPlOBAG00000002411 EPlOBAG00000002416 EPlOBAG00000002452 EPlOBAG00000002467 EPlOBAG00000002473 EPlOBAG00000002498 EPlOBAG00000002516 EPlOBAG00000002591 EPlOBAG00000002603 EPlOBAG00000002613 EPlOBAG00000002626 EPlOBAG00000002734 EPlOBAG00000002787 EPlOBAG00000002800 MLO NBP35 OBART01G00540
OBART01G00830 OBART01G02200 OBART01G02250 OBART01G02520 OBART01G02960 OBART01G03020 OBART01G03170 OBART01G03360 OBART01G03530 OBART01G03630 OBART01G03680 OBART01G03920 OBART01G03980 OBART01G04370 OBART01G04500 OBART01G04870 OBART01G04910 OBART01G05200 OBART01G05600 OBART01G05660 OBART01G06100 OBART01G06360 OBART01G06400 OBART01G06460 OBART01G06680
OBART01G06900 OBART01G06980 OBART01G07060 OBART01G07070 OBART01G07100 OBART01G07490 OBART01G07700 OBART01G08090 OBART01G08250 OBART01G08620 OBART01G08660 OBART01G08680 OBART01G08750 OBART01G09320 OBART01G10180 OBART01G10960 OBART01G12600 OBART01G12720 OBART01G13070 OBART01G13140 OBART01G14070 OBART01G14540 OBART01G14620 OBART01G14810 OBART01G15440
OBART01G15870 OBART01G16360 OBART01G16720 OBART01G17480 OBART01G17500 OBART01G17860 OBART01G18050 OBART01G18450 OBART01G18520 OBART01G18800 OBART01G19260 OBART01G20480 OBART01G20630 OBART01G20890 OBART01G20950 OBART01G21120 OBART01G21610 OBART01G21840 OBART01G21930 OBART01G22020 OBART01G22050 OBART01G22060 OBART01G22520 OBART01G22960 OBART01G23370
OBART01G24550 OBART01G24640 OBART01G25560 OBART01G25840 OBART01G25900 OBART01G26580 OBART01G26740 OBART01G26750 OBART01G26760 OBART01G27020 OBART01G27610 OBART01G28290 OBART01G28600 OBART01G28940 OBART01G29290 OBART01G29310 OBART01G30090 OBART01G30240 OBART01G30550 OBART01G30810 OBART01G30820 OBART01G30960 OBART01G31020 OBART01G31160 OBART01G31200
OBART01G31450 OBART01G32030 OBART01G32670 OBART01G32860 OBART01G32890 OBART01G32900 OBART01G33300 OBART01G33510 OBART01G33530 OBART01G33680 OBART01G33870 OBART01G34080 OBART01G34480 OBART01G34520 OBART01G34610 OBART01G34730 OBART01G34780 OBART01G35160 OBART01G35390 OBART01G35470 OBART01G35710 OBART01G35820 OBART01G36230 OBART01G36910 OBART01G36930
OBART01G37120 OBART01G37140 OBART01G37820 OBART01G38510 OBART01G38630 OBART01G38770 OBART01G38880 OBART01G39060 OBART01G39710 OBART01G39830 OBART01G40480 OBART01G40510 OBART01G40930 OBART01G41730 OBART01G41820 OBART01G42210 OBART01G42300 OBART01G42410 OBART01G42600 OBART01G42800 OBART01G42870 OBART01G43130 OBART01G43140 OBART01G43150 OBART01G43710
OBART01G44600 OBART01G45140 OBART01G45880 OBART02G00170 OBART02G00290 OBART02G00390 OBART02G00710 OBART02G00720 OBART02G00990 OBART02G01020 OBART02G01540 OBART02G01560 OBART02G01660 OBART02G01730 OBART02G02100 OBART02G02320 OBART02G02620 OBART02G02900 OBART02G03030 OBART02G03100 OBART02G03450 OBART02G03680 OBART02G03770 OBART02G03820 OBART02G03880
OBART02G03890 OBART02G04400 OBART02G04480 OBART02G05010 OBART02G05160 OBART02G05210 OBART02G05750 OBART02G06340 OBART02G06830 OBART02G07220 OBART02G07590 OBART02G07610 OBART02G07650 OBART02G07960 OBART02G08430 OBART02G08650 OBART02G08690 OBART02G08720 OBART02G08850 OBART02G08980 OBART02G09410 OBART02G09580 OBART02G10000 OBART02G10060 OBART02G10240
OBART02G10310 OBART02G10440 OBART02G11010 OBART02G11680 OBART02G11730 OBART02G12360 OBART02G12410 OBART02G12920 OBART02G13170 OBART02G13410 OBART02G13560 OBART02G14110 OBART02G14710 OBART02G14730 OBART02G14830 OBART02G15040 OBART02G15300 OBART02G15460 OBART02G15530 OBART02G15770 OBART02G15900 OBART02G16280 OBART02G16660 OBART02G16910 OBART02G17080
OBART02G17190 OBART02G17740 OBART02G18170 OBART02G18460 OBART02G20700 OBART02G20960 OBART02G21040 OBART02G21080 OBART02G21410 OBART02G21460 OBART02G21510 OBART02G22160 OBART02G22270 OBART02G22280 OBART02G22340 OBART02G22650 OBART02G22790 OBART02G23300 OBART02G23510 OBART02G23610 OBART02G23620 OBART02G23830 OBART02G23940 OBART02G24150 OBART02G24260
OBART02G24880 OBART02G25180 OBART02G25280 OBART02G25330 OBART02G25410 OBART02G25910 OBART02G26490 OBART02G27780 OBART02G28910 OBART02G29020 OBART02G30300 OBART02G30580 OBART02G30660 OBART02G31290 OBART02G31410 OBART02G31450 OBART02G31940 OBART02G32140 OBART02G32210 OBART02G32400 OBART02G32530 OBART02G33470 OBART02G33660 OBART02G33760 OBART02G34270
OBART02G34280 OBART02G34390 OBART02G35090 OBART02G35160 OBART02G35510 OBART02G35680 OBART02G36120 OBART02G36240 OBART02G36330 OBART02G36520 OBART02G37130 OBART02G37910 OBART02G37940 OBART02G38030 OBART03G00410 OBART03G00560 OBART03G00580 OBART03G00670 OBART03G00680 OBART03G01800 OBART03G02110 OBART03G02610 OBART03G03300 OBART03G03380 OBART03G04360
OBART03G04960 OBART03G05480 OBART03G05690 OBART03G06170 OBART03G06220 OBART03G06570 OBART03G07000 OBART03G07410 OBART03G07860 OBART03G08030 OBART03G08040 OBART03G08550 OBART03G08620 OBART03G08670 OBART03G08830 OBART03G08950 OBART03G09460 OBART03G09800 OBART03G11500 OBART03G12440 OBART03G12630 OBART03G12640 OBART03G12800 OBART03G13610 OBART03G14840
OBART03G15510 OBART03G15640 OBART03G16330 OBART03G16880 OBART03G17300 OBART03G17400 OBART03G17450 OBART03G18000 OBART03G18420 OBART03G18490 OBART03G19050 OBART03G19260 OBART03G20140 OBART03G20540 OBART03G20880 OBART03G20890 OBART03G21510 OBART03G21650 OBART03G22120 OBART03G22610 OBART03G22720 OBART03G22770 OBART03G23110 OBART03G23230 OBART03G23240
OBART03G24730 OBART03G24920 OBART03G25800 OBART03G26140 OBART03G26240 OBART03G26560 OBART03G26630 OBART03G26850 OBART03G27220 OBART03G27420 OBART03G27610 OBART03G27640 OBART03G27760 OBART03G27770 OBART03G27980 OBART03G28110 OBART03G28300 OBART03G28690 OBART03G29190 OBART03G30080 OBART03G30130 OBART03G30870 OBART03G31240 OBART03G31500 OBART03G31750
OBART03G32300 OBART03G33000 OBART03G33300 OBART03G33680 OBART03G33820 OBART03G33870 OBART03G33980 OBART03G33990 OBART03G34040 OBART03G34270 OBART03G34320 OBART03G34650 OBART03G35100 OBART03G35110 OBART03G35890 OBART03G35900 OBART03G35940 OBART03G36100 OBART03G36180 OBART03G36360 OBART03G36500 OBART03G36680 OBART03G36940 OBART03G37320 OBART03G37830
OBART03G37870 OBART03G37970 OBART03G38040 OBART03G38050 OBART03G38080 OBART03G38960 OBART03G39270 OBART03G39320 OBART03G39490 OBART03G39610 OBART03G40420 OBART03G40510 OBART03G40750 OBART04G00400 OBART04G00520 OBART04G00750 OBART04G01210 OBART04G01260 OBART04G01290 OBART04G01720 OBART04G01880 OBART04G02090 OBART04G02500 OBART04G02540 OBART04G02640
OBART04G02750 OBART04G02910 OBART04G03010 OBART04G03240 OBART04G03490 OBART04G04040 OBART04G04160 OBART04G04830 OBART04G04990 OBART04G05290 OBART04G05940 OBART04G05980 OBART04G06020 OBART04G06350 OBART04G07540 OBART04G07710 OBART04G07820 OBART04G08440 OBART04G08490 OBART04G09110 OBART04G09660 OBART04G09920 OBART04G09950 OBART04G10250 OBART04G10820
OBART04G11000 OBART04G11200 OBART04G11230 OBART04G11840 OBART04G12310 OBART04G12860 OBART04G12890 OBART04G13020 OBART04G13510 OBART04G13540 OBART04G13680 OBART04G13710 OBART04G13780 OBART04G13820 OBART04G14050 OBART04G14250 OBART04G14420 OBART04G14630 OBART04G14980 OBART04G15200 OBART04G16720 OBART04G16810 OBART04G16990 OBART04G17100 OBART04G17380
OBART04G17630 OBART04G17920 OBART04G18160 OBART04G18440 OBART04G18860 OBART04G19830 OBART04G19870 OBART04G20460 OBART04G21250 OBART04G22070 OBART04G22400 OBART04G22540 OBART04G22580 OBART04G23140 OBART04G23650 OBART04G25300 OBART04G26070 OBART04G26120 OBART04G26560 OBART04G27230 OBART04G27450 OBART04G27870 OBART04G28030 OBART04G28360 OBART04G28800
OBART04G28880 OBART04G29570 OBART04G29580 OBART04G30020 OBART04G30030 OBART04G30060 OBART04G30270 OBART04G30460 OBART05G00070 OBART05G00080 OBART05G00130 OBART05G00190 OBART05G00530 OBART05G00890 OBART05G01280 OBART05G01460 OBART05G02030 OBART05G02080 OBART05G02600 OBART05G02760 OBART05G03040 OBART05G03280 OBART05G03810 OBART05G04070 OBART05G04160
OBART05G04550 OBART05G04570 OBART05G04590 OBART05G04600 OBART05G04720 OBART05G05260 OBART05G05270 OBART05G05310 OBART05G05320 OBART05G05780 OBART05G05820 OBART05G05880 OBART05G06950 OBART05G07120 OBART05G07730 OBART05G07890 OBART05G07900 OBART05G08210 OBART05G08300 OBART05G08420 OBART05G08450 OBART05G08940 OBART05G08970 OBART05G09660 OBART05G09880
OBART05G09890 OBART05G09910 OBART05G10310 OBART05G10530 OBART05G10680 OBART05G10870 OBART05G10920 OBART05G11180 OBART05G11580 OBART05G11970 OBART05G12280 OBART05G12430 OBART05G12570 OBART05G12670 OBART05G13190 OBART05G13380 OBART05G13730 OBART05G13740 OBART05G14100 OBART05G14400 OBART05G14510 OBART05G14600 OBART05G14720 OBART05G14900 OBART05G15130
OBART05G15320 OBART05G15660 OBART05G15760 OBART05G15810 OBART05G16400 OBART05G16650 OBART05G16920 OBART05G17210 OBART05G17360 OBART05G17520 OBART05G17630 OBART05G17860 OBART05G18480 OBART05G18910 OBART05G19360 OBART05G19470 OBART05G20570 OBART05G20720 OBART05G20730 OBART05G20970 OBART05G21810 OBART05G21820 OBART05G22700 OBART05G22850 OBART05G22930
OBART05G23510 OBART05G23830 OBART05G23860 OBART05G24210 OBART05G25030 OBART05G25200 OBART05G25390 OBART05G25590 OBART05G25650 OBART05G25680 OBART05G26070 OBART05G27610 OBART05G27740 OBART05G27890 OBART05G28090 OBART05G28140 OBART06G00060 OBART06G00430 OBART06G00630 OBART06G00750 OBART06G00950 OBART06G01760 OBART06G02110 OBART06G02630 OBART06G03040
OBART06G03390 OBART06G03740 OBART06G03770 OBART06G03960 OBART06G03970 OBART06G04060 OBART06G04700 OBART06G05510 OBART06G05700 OBART06G05720 OBART06G06650 OBART06G06690 OBART06G06750 OBART06G06850 OBART06G07840 OBART06G08280 OBART06G08360 OBART06G08680 OBART06G09120 OBART06G09680 OBART06G09720 OBART06G10450 OBART06G11360 OBART06G11970 OBART06G12340
OBART06G12760 OBART06G13390 OBART06G13500 OBART06G14310 OBART06G14580 OBART06G15310 OBART06G15360 OBART06G15660 OBART06G16780 OBART06G16890 OBART06G17380 OBART06G17480 OBART06G17510 OBART06G19010 OBART06G19150 OBART06G19320 OBART06G19700 OBART06G20240 OBART06G20270 OBART06G20290 OBART06G20430 OBART06G20490 OBART06G20790 OBART06G20910 OBART06G21530
OBART06G21730 OBART06G21750 OBART06G21960 OBART06G21980 OBART06G22080 OBART06G22310 OBART06G23070 OBART06G23780 OBART06G23980 OBART06G25020 OBART06G25470 OBART06G25510 OBART06G25830 OBART06G25880 OBART06G25940 OBART06G26600 OBART06G26820 OBART06G27350 OBART06G27430 OBART06G27580 OBART06G27590 OBART06G27760 OBART06G27790 OBART06G27970 OBART06G28220
OBART06G28290 OBART07G00030 OBART07G00130 OBART07G00820 OBART07G00830 OBART07G01090 OBART07G01240 OBART07G01490 OBART07G02140 OBART07G02230 OBART07G02390 OBART07G02770 OBART07G03060 OBART07G03430 OBART07G03790 OBART07G04010 OBART07G04430 OBART07G04740 OBART07G04800 OBART07G05390 OBART07G06110 OBART07G06770 OBART07G07560 OBART07G07960 OBART07G08490
OBART07G08530 OBART07G08870 OBART07G09870 OBART07G10600 OBART07G10860 OBART07G11810 OBART07G11830 OBART07G11940 OBART07G12230 OBART07G12420 OBART07G12920 OBART07G13410 OBART07G13790 OBART07G14000 OBART07G14690 OBART07G14780 OBART07G15000 OBART07G15480 OBART07G15650 OBART07G15790 OBART07G16140 OBART07G16330 OBART07G16450 OBART07G16530 OBART07G16910
OBART07G17250 OBART07G17280 OBART07G17590 OBART07G17660 OBART07G17670 OBART07G17910 OBART07G18000 OBART07G18730 OBART07G19130 OBART07G19140 OBART07G19430 OBART07G19830 OBART07G20890 OBART07G21730 OBART07G21880 OBART07G21910 OBART07G22110 OBART07G22290 OBART07G22650 OBART07G22860 OBART07G22880 OBART07G23020 OBART07G23340 OBART07G23390 OBART07G23630
OBART07G24130 OBART07G24150 OBART07G24500 OBART07G24780 OBART07G24800 OBART07G24920 OBART07G25110 OBART07G25120 OBART07G25180 OBART07G25950 OBART07G26670 OBART07G27090 OBART07G27340 OBART07G27420 OBART08G00230 OBART08G00250 OBART08G00540 OBART08G00570 OBART08G00850 OBART08G00980 OBART08G01050 OBART08G01470 OBART08G01550 OBART08G01680 OBART08G01870
OBART08G02450 OBART08G02630 OBART08G03060 OBART08G03210 OBART08G03390 OBART08G03940 OBART08G04510 OBART08G04910 OBART08G05370 OBART08G05400 OBART08G05570 OBART08G05890 OBART08G05910 OBART08G06300 OBART08G06560 OBART08G06600 OBART08G06730 OBART08G06940 OBART08G07390 OBART08G07450 OBART08G07990 OBART08G08040 OBART08G08310 OBART08G08330 OBART08G08530
OBART08G09670 OBART08G10030 OBART08G10130 OBART08G10200 OBART08G11480 OBART08G11650 OBART08G12720 OBART08G12840 OBART08G13050 OBART08G13110 OBART08G13120 OBART08G13500 OBART08G14190 OBART08G14380 OBART08G14400 OBART08G14450 OBART08G15170 OBART08G15910 OBART08G16990 OBART08G17110 OBART08G17360 OBART08G17710 OBART08G17830 OBART08G19450 OBART08G19660
OBART08G19780 OBART08G20060 OBART08G20560 OBART08G20580 OBART08G20700 OBART08G21830 OBART08G22120 OBART08G22690 OBART08G22780 OBART08G23500 OBART08G23680 OBART08G23740 OBART09G00370 OBART09G00530 OBART09G00710 OBART09G00960 OBART09G01320 OBART09G01410 OBART09G01490 OBART09G01500 OBART09G01510 OBART09G01590 OBART09G01820 OBART09G02000 OBART09G02050
OBART09G02250 OBART09G02900 OBART09G03270 OBART09G03840 OBART09G05050 OBART09G05510 OBART09G05730 OBART09G06050 OBART09G06780 OBART09G07880 OBART09G08220 OBART09G08480 OBART09G09300 OBART09G09390 OBART09G09430 OBART09G09690 OBART09G10160 OBART09G10170 OBART09G10220 OBART09G10430 OBART09G10590 OBART09G11360 OBART09G11720 OBART09G11960 OBART09G12410
OBART09G12880 OBART09G13180 OBART09G13290 OBART09G13310 OBART09G13990 OBART09G14230 OBART09G14600 OBART09G14860 OBART09G14990 OBART09G15230 OBART09G15280 OBART09G15600 OBART09G15630 OBART09G16170 OBART09G16460 OBART09G16890 OBART09G16900 OBART09G16950 OBART09G17510 OBART09G17670 OBART09G17850 OBART09G17870 OBART09G18090 OBART09G18110 OBART09G18590
OBART09G18920 OBART09G19110 OBART09G19560 OBART09G19720 OBART09G19850 OBART09G20000 OBART09G20210 OBART09G20380 OBART09G20420 OBART10G00080 OBART10G00240 OBART10G00630 OBART10G00640 OBART10G00650 OBART10G00920 OBART10G01320 OBART10G01340 OBART10G01350 OBART10G01600 OBART10G01770 OBART10G02450 OBART10G02570 OBART10G03130 OBART10G03500 OBART10G03640
OBART10G03950 OBART10G04600 OBART10G04930 OBART10G05210 OBART10G05780 OBART10G07100 OBART10G07240 OBART10G07740 OBART10G08410 OBART10G08620 OBART10G08760 OBART10G09520 OBART10G10930 OBART10G11710 OBART10G11900 OBART10G12360 OBART10G12920 OBART10G12930 OBART10G13260 OBART10G13360 OBART10G13410 OBART10G13660 OBART10G13810 OBART10G14000 OBART10G14190
OBART10G14480 OBART10G14570 OBART10G14610 OBART10G14750 OBART10G15540 OBART10G15830 OBART10G16470 OBART10G16770 OBART10G16930 OBART10G17240 OBART10G17330 OBART10G17670 OBART10G17710 OBART10G17940 OBART10G18580 OBART10G18970 OBART10G19290 OBART11G00100 OBART11G00130 OBART11G00220 OBART11G00260 OBART11G00590 OBART11G00860 OBART11G00900 OBART11G00930
OBART11G00940 OBART11G01170 OBART11G01280 OBART11G01480 OBART11G01550 OBART11G02010 OBART11G02450 OBART11G02960 OBART11G02970 OBART11G03550 OBART11G03740 OBART11G03820 OBART11G04100 OBART11G04310 OBART11G04340 OBART11G04460 OBART11G04520 OBART11G04910 OBART11G05230 OBART11G05240 OBART11G05680 OBART11G05800 OBART11G06540 OBART11G07000 OBART11G07020
OBART11G07280 OBART11G07440 OBART11G07760 OBART11G07970 OBART11G08070 OBART11G09120 OBART11G09340 OBART11G09680 OBART11G10650 OBART11G10660 OBART11G10880 OBART11G11160 OBART11G11690 OBART11G11980 OBART11G12060 OBART11G12090 OBART11G12200 OBART11G13250 OBART11G13810 OBART11G13860 OBART11G14700 OBART11G14840 OBART11G14900 OBART11G15050 OBART11G15180
OBART11G15230 OBART11G15260 OBART11G15310 OBART11G15350 OBART11G15430 OBART11G15550 OBART11G15800 OBART11G16400 OBART11G16530 OBART11G16820 OBART11G17150 OBART11G17640 OBART11G18100 OBART11G18110 OBART11G18680 OBART11G19110 OBART11G19310 OBART11G19450 OBART11G19830 OBART11G20870 OBART11G20890 OBART11G21220 OBART11G21250 OBART11G21350 OBART11G21490
OBART11G22150 OBART11G22230 OBART11G22440 OBART11G22850 OBART11G23110 OBART11G23150 OBART11G23430 OBART11G23690 OBART11G23820 OBART12G00400 OBART12G00570 OBART12G00690 OBART12G00720 OBART12G00760 OBART12G00830 OBART12G00910 OBART12G01210 OBART12G01520 OBART12G02560 OBART12G03030 OBART12G03570 OBART12G03610 OBART12G03670 OBART12G03900 OBART12G03950
OBART12G04120 OBART12G04990 OBART12G05060 OBART12G05130 OBART12G05160 OBART12G05260 OBART12G05300 OBART12G05350 OBART12G05720 OBART12G06020 OBART12G06100 OBART12G06940 OBART12G07200 OBART12G08350 OBART12G08370 OBART12G08630 OBART12G08640 OBART12G08740 OBART12G09450 OBART12G09590 OBART12G10660 OBART12G10670 OBART12G11100 OBART12G11580 OBART12G11630
OBART12G12050 OBART12G12450 OBART12G12580 OBART12G12820 OBART12G13020 OBART12G13120 OBART12G13370 OBART12G13410 OBART12G13480 OBART12G13780 OBART12G13930 OBART12G14030 OBART12G14200 OBART12G14920 OBART12G15040 OBART12G15150 OBART12G15200 OBART12G15300 OBART12G15920 OBART12G16110 OBART12G16250 OBART12G16310 OBART12G17380 OBART12G17460 OBART12G17750
OBART12G17950 OBART12G18160 OBART12G18460 OBART12G18550 OBART12G18630 OBART12G18850 OBART12G19080 OBART12G19360 OBART12G19680 OBART12G19760 OBART12G19930 OBART12G20140 OBARTa0025D24.13
